Lipoprotein biosynthesis (signal peptide cleavage) in Kribbella turkmenica

Class: Protein modification. Proteins placed by automatic annotation (unreviewed entries).

Other members. Genes: lspA (E1218_01955, A0A4R4XHQ9)
